PlantSEED subsystem: Unsaturated Fatty Acid biosynthesis

Organism: Arabidopsis lyrata. PlantSEED functional roles with their genes and reactions; genes were assigned by protein similarity to curated Arabidopsis enzymes.

3-hydroxyacyl-[acyl-carrier-protein] dehydratase, FabZ form (EC 4.2.1.59)
  genes: 891940, 487843, 481086
  R-3-hydroxy-cis-vaccenoyl-ACPs <=> H2O + a cis-vaccen-2-enoyl-[acp]
  (R)-3-Hydroxydecanoyl-[acyl-carrier protein] <=> H2O + Trans-D2-decenoyl-ACPs
  R-3-Hydroxypalmitoyl-ACPs <=> H2O + H+ + (2E)-Hexadecenoyl-[acp]
  D-3-Hydroxydodecanoyl-[acp] <=> H2O + (2E)-Dodecenoyl-[acp]
  3-Hydroxy-octanoyl-ACPs <=> H2O + (2E)-Octenoyl-[acp]
  D-3-Hydroxyhexanoyl-[acp] <=> H2O + (2E)-Hexenoyl-[acp]
  Beta-3-hydroxybutyryl-ACPs <=> H2O + Crotonyl-ACPs
  HMA <=> H2O + (2E)-Tetradecenoyl-[acp]
  R-3-hydroxystearoyl-ACPs <=> H2O + (2E)-Octadecenoyl-[acp]
3-oxoacyl-[acyl-carrier protein] reductase (EC 1.1.1.100)
  genes: 489606, 472909
  NADP + (R)-3-Hydroxydecanoyl-[acyl-carrier protein] <=> NADPH + H+ + 3-oxodecanoyl-acp
  NADP + R-3-hydroxy-cis-vaccenoyl-ACPs <=> NADPH + H+ + 3-oxo-cis-vaccenoyl-ACPs
  NADPH + H+ + Acetoacetyl-ACP <=> NADP + Beta-3-hydroxybutyryl-ACPs
  NADP + D-3-Hydroxydodecanoyl-[acp] <=> NADPH + 3-oxododecanoyl-acp
  NADP + R-3-hydroxystearoyl-ACPs <=> NADPH + H+ + 3-Oxostearoyl-[acp]
  NADP + D-3-Hydroxyhexanoyl-[acp] <=> NADPH + 3-Oxohexanoyl-[acp]
  NADP + 3-Hydroxy-octanoyl-ACPs <=> NADPH + H+ + 3-oxooctanoyl-acp
  NADP + HMA <=> NADPH + 3-oxotetradecanoyl-acp
  NADP + R-3-Hydroxypalmitoyl-ACPs <=> NADPH + H+ + 3-oxohexadecanoyl-acp
Oleoyl-[acyl carrier protein] thioesterase (EC 3.1.2.14)
  genes: 480016, 333029, 888084
  H2O + H+ + Oleoyl-ACPs <=> Oleate + ACP
  H2O + Cis-vaccenoyl-ACPs <=> H+ + ACP + (Z)-11-octadecenoic acid
3-oxoacyl-[acyl-carrier-protein] synthase, KASII (EC 2.3.1.179)
  genes: 880230, 476635
  2 H+ + Malonyl-CoA + Palmitoyl-ACP <=> CoA + CO2 + 3-Oxostearoyl-[acp]

Class: Fatty acids

MetaCyc pathways covered: palmitoleate biosynthesis II (plants and bacteria); cis-vaccenate biosynthesis